One carbon pool by folate - Microbacterium lushaniae
KEGG pathway mlz00670
Organism: Microbacterium lushaniae (Prokaryotes > Bacteria > Actinomycetota > Microbacterium)
The steps and any description are KEGG's general ones. This genome's genes are matched to them by orthology.
Class: Metabolism > Metabolism of cofactors and vitamins

C1-unit interconversion, prokaryotes (module M00140, partly present):
Step 1: Tetrahydrofolate <=> 5,10-Methylenetetrahydrofolate. 5,10-Methylenetetrahydrofolate + Glycine + H2O <=> Tetrahydrofolate + L-Serine (R00945, EC 2.1.2.1). Catalysed by glycine hydroxymethyltransferase: F6J85_04095.
Step 2: 5,10-Methylenetetrahydrofolate <=> 5,10-Methenyltetrahydrofolate. 5,10-Methylenetetrahydrofolate + NADP+ <=> 5,10-Methenyltetrahydrofolate + NADPH (R01220, EC 1.5.1.5). Catalysed by methylenetetrahydrofolate dehydrogenase (NADP+) / methenyltetrahydrofolate cyclohydrolase: F6J85_04100.
Step 3: 5,10-Methenyltetrahydrofolate <=> 10-Formyltetrahydrofolate. 5,10-Methenyltetrahydrofolate + H2O <=> 10-Formyltetrahydrofolate + H+ (R01655, EC 3.5.4.9). Catalysed by methylenetetrahydrofolate dehydrogenase (NADP+) / methenyltetrahydrofolate cyclohydrolase: F6J85_04100.
Step 4: 10-Formyltetrahydrofolate <=> Tetrahydrofolate. Reaction R00943. No gene is listed for this step.

Methionine degradation (module M00035, partly present):
Step 1: L-Methionine => S-Adenosyl-L-methionine. Orthophosphate + Diphosphate + S-Adenosyl-L-methionine <=> ATP + L-Methionine + H2O (R00177, EC 2.5.1.6). Catalysed by S-adenosylmethionine synthetase: F6J85_08310.
Step 2: S-Adenosyl-L-methionine => S-Adenosyl-L-homocysteine. Reaction R04858. No gene is listed for this step.
Step 3: S-Adenosyl-L-homocysteine => L-Homocysteine. Reaction R00192. No gene is listed for this step.
Step 4: L-Serine + L-Homocysteine => L-Cystathionine. L-Serine + L-Homocysteine <=> L-Cystathionine + H2O (R01290, EC 4.2.1.22). Catalysed by cystathionine beta-synthase: F6J85_13795.

Further reactions:
Tetrahydrofolate <=> 5,10-Methylenetetrahydrofolate. [Protein]-S8-aminomethyldihydrolipoyllysine + Tetrahydrofolate <=> Dihydrolipoylprotein + 5,10-Methylenetetrahydrofolate + Ammonia (R04125, EC 2.1.2.10). Catalysed by glycine cleavage system T protein (aminomethyltransferase): gcvT (F6J85_11060).
5,10-Methylenetetrahydrofolate <=> Tetrahydrofolate. 5,10-Methylenetetrahydrofolate + dUMP + NADPH + H+ <=> Tetrahydrofolate + dTMP + NADP+ (R06613, EC 2.1.1.148). Catalysed by thymidylate synthase (FAD): F6J85_05850.
5,10-Methylenetetrahydrofolate => 5-Methyltetrahydrofolate. 5-Methyltetrahydrofolate + NAD+ <=> 5,10-Methylenetetrahydrofolate + NADH + H+ (R07168, EC 1.5.1.54). Catalysed by methylenetetrahydrofolate reductase (NADH): F6J85_16495.
5,10-Methenyltetrahydrofolate => Folinic acid. Folinic acid <=> 5,10-Methenyltetrahydrofolate + H2O (R02300, EC 2.1.2.10). Catalysed by glycine cleavage system T protein (aminomethyltransferase): gcvT.
Folinic acid => 5,10-Methenyltetrahydrofolate. ATP + Folinic acid + H+ <=> ADP + Orthophosphate + 5,10-Methenyltetrahydrofolate (R02301, EC 6.3.3.2). Catalysed by 5-formyltetrahydrofolate cyclo-ligase: F6J85_03615, F6J85_12020.
5,10-Methenyltetrahydrofolate => Tetrahydrofolate. 5'-Phosphoribosylglycinamide + 5,10-Methenyltetrahydrofolate + H2O <=> 5'-Phosphoribosyl-N-formylglycinamide + Tetrahydrofolate (R04326, EC 2.1.2.2). Catalysed by phosphoribosylglycinamide formyltransferase 1: F6J85_03875.
10-Formyltetrahydrofolate => Tetrahydrofolate. 10-Formyltetrahydrofolate + H2O <=> Formate + Tetrahydrofolate (R00944, EC 3.5.1.10). Catalysed by formyltetrahydrofolate deformylase: purU (F6J85_16500).
10-Formyltetrahydrofolate <=> Tetrahydrofolate. 10-Formyltetrahydrofolate + 5'-Phosphoribosylglycinamide <=> Tetrahydrofolate + 5'-Phosphoribosyl-N-formylglycinamide (R04325, EC 2.1.2.2). Catalysed by phosphoribosylglycinamide formyltransferase 1: F6J85_03875.
10-Formyltetrahydrofolate <=> Tetrahydrofolate. 10-Formyltetrahydrofolate + 1-(5'-Phosphoribosyl)-5-amino-4-imidazolecarboxamide <=> Tetrahydrofolate + 1-(5'-Phosphoribosyl)-5-formamido-4-imidazolecarboxamide (R04560, EC 2.1.2.3). Catalysed by phosphoribosylaminoimidazolecarboxamide formyltransferase / IMP cyclohydrolase: purH (F6J85_03880).

Other genes on the map:
gcvP (F6J85_11050): aminomethyl-transferring glycine dehydrogenase [K00281; EC 1.4.4.2]
lpdA (F6J85_06600): dihydrolipoyl dehydrogenase [K00382; EC 1.8.1.4]
lpdA (F6J85_08815): dihydrolipoyl dehydrogenase [K00382; EC 1.8.1.4]
gcvH (F6J85_11055): glycine cleavage system protein GcvH [K02437]

Modules complete in this genome:
Glycine cleavage system (M00621)
